Pathway: Amino sugar and nucleotide sugar metabolism - Methylobacterium brachiatum
KEGG pathway mbrc00520
Organism: Methylobacterium brachiatum (Prokaryotes > Bacteria > Alphaproteobacteria > Methylobacterium)
Projected from a reference pathway through KEGG orthologs, so not all of it need apply to this organism.
Only part of this genome's gene assignments is listed here.
Class: Metabolism > Glycan biosynthesis and metabolism

UDP-MurNAc biosynthesis, Fru-6P => UDP-MurNAc (module M00995, complete in this genome)
(1) D-Fructose 6-phosphate => D-Glucosamine 6-phosphate. L-Glutamine + D-Fructose 6-phosphate <=> L-Glutamate + D-Glucosamine 6-phosphate (R00768, EC 2.6.1.16). Catalysed by glutamine---fructose-6-phosphate transaminase (isomerizing): glmS (EBB05_01980).
(2) D-Glucosamine 6-phosphate <=> alpha-D-Glucosamine 1-phosphate. Reaction R02060.
(3) alpha-D-Glucosamine 1-phosphate => N-Acetyl-alpha-D-glucosamine 1-phosphate. Acetyl-CoA + alpha-D-Glucosamine 1-phosphate <=> CoA + N-Acetyl-alpha-D-glucosamine 1-phosphate (R05332, EC 2.3.1.157). Catalysed by bifunctional UDP-N-acetylglucosamine pyrophosphorylase / glucosamine-1-phosphate N-acetyltransferase: glmU (EBB05_01965).
(4) N-Acetyl-alpha-D-glucosamine 1-phosphate => UDP-N-acetyl-alpha-D-glucosamine. UTP + N-Acetyl-alpha-D-glucosamine 1-phosphate <=> Diphosphate + UDP-N-acetyl-alpha-D-glucosamine (R00416, EC 2.7.7.23). Catalysed by bifunctional UDP-N-acetylglucosamine pyrophosphorylase / glucosamine-1-phosphate N-acetyltransferase: glmU.
(5) UDP-N-acetyl-alpha-D-glucosamine => UDP-N-acetyl-3-(1-carboxyvinyl)-D-glucosamine. Phosphoenolpyruvate + UDP-N-acetyl-alpha-D-glucosamine <=> UDP-N-acetyl-3-(1-carboxyvinyl)-D-glucosamine + Orthophosphate (R00660, EC 2.5.1.7). Catalysed by UDP-N-acetylglucosamine 1-carboxyvinyltransferase: murA (EBB05_17850).
(6) UDP-N-acetyl-3-(1-carboxyvinyl)-D-glucosamine => UDP-N-acetylmuramate. Reaction R03191 or R03192.

Modules complete in this genome
- UDP-GlcNAc biosynthesis, prokaryotes, Fru-6P => UDP-GlcNAc (M00909)
- UDP-MurNAc biosynthesis, Fru-6P => UDP-MurNAc (M00995)
